L-arginine biosynthesis in Gloeobacter kilaueensis JS1

Class: Amino-acid biosynthesis. Proteins placed by automatic annotation (unreviewed entries).

Sub-pathway: N(2)-acetyl-L-ornithine from L-glutamate
Step 1 of 4: amino-acid N-acetyltransferase (EC 2.3.1.1); glutamate N-acetyltransferase (EC 2.3.1.35). Genes: argJ (GKIL_1849, U5QK79)
  L-glutamate + acetyl-CoA = N-acetyl-L-glutamate + CoA + H(+) [RHEA:24292]
  N(2)-acetyl-L-ornithine + L-glutamate = N-acetyl-L-glutamate + L-ornithine [RHEA:15349]
Step 2 of 4: acetylglutamate kinase (EC 2.7.2.8). Genes: argB (GKIL_3098, U5QP55)
  N-acetyl-L-glutamate + ATP = N-acetyl-L-glutamyl 5-phosphate + ADP [RHEA:14629]
Step 3 of 4: N-acetyl-gamma-glutamyl-phosphate reductase (EC 1.2.1.38). Genes: argC (GKIL_2728, U5QN01)
  N-acetyl-L-glutamate 5-semialdehyde + phosphate + NADP(+) = N-acetyl-L-glutamyl 5-phosphate + NADPH + H(+) [RHEA:21588]
Step 4 of 4: acetylornithine transaminase (EC 2.6.1.11). Genes: argD (GKIL_4051, U5QMU1)
  N(2)-acetyl-L-ornithine + 2-oxoglutarate = N-acetyl-L-glutamate 5-semialdehyde + L-glutamate [RHEA:18049]

Sub-pathway: carbamoyl phosphate from bicarbonate
Step 1 of 1: carbamoyl-phosphate synthase (glutamine-hydrolyzing) (EC 6.3.5.5). Genes: carA (GKIL_3285, U5QKT4)
  hydrogencarbonate + L-glutamine + 2 ATP + H2O = carbamoyl phosphate + L-glutamate + 2 ADP + phosphate + 2 H(+) [RHEA:18633]
  L-glutamine + H2O = L-glutamate + NH4(+) [RHEA:15889]
Step 1 of 1: carbamoyl-phosphate synthase (glutamine-hydrolyzing) (EC 6.3.5.5); carbamoyl-phosphate synthase (ammonia) (EC 6.3.4.16). Genes: carB (GKIL_2461, U5QI88)
  hydrogencarbonate + L-glutamine + 2 ATP + H2O = carbamoyl phosphate + L-glutamate + 2 ADP + phosphate + 2 H(+) [RHEA:18633]
  hydrogencarbonate + NH4(+) + 2 ATP = carbamoyl phosphate + 2 ADP + phosphate + 2 H(+) [RHEA:18029]

Sub-pathway: L-arginine from L-ornithine and carbamoyl phosphate
Step 2 of 3: argininosuccinate synthase (EC 6.3.4.5). Genes: argG (GKIL_0323, U5QFU9)
  L-citrulline + L-aspartate + ATP = 2-(N(omega)-L-arginino)succinate + AMP + diphosphate + H(+) [RHEA:10932]
Step 3 of 3: argininosuccinate lyase (EC 4.3.2.1). Genes: argH (GKIL_1450, U5QFH7)
  2-(N(omega)-L-arginino)succinate = fumarate + L-arginine [RHEA:24020]
